# Butanoate metabolism - Flagellimonas aurea
KEGG pathway faw00650
Organism: Flagellimonas aurea (Prokaryotes > Bacteria > Bacteroidota > Flagellimonas)
Genes are placed on KEGG's reference pathway by orthology. The organism may not use every step.
Only part of this genome's gene assignments is listed here.
Class: Metabolism > Carbohydrate metabolism

[Reactions]
  Pyruvate => (S)-2-Acetolactate. (S)-2-Acetolactate + CO2 <=> 2 Pyruvate (R00226, EC 2.2.1.6). Catalysed by acetolactate synthase I/III small subunit: ilvN (ABWH94_12490).
